Protein pupylation in Mangrovactinospora gilvigrisea

Class: Protein modification. Proteins placed by automatic annotation (unreviewed entries).

Other members. Genes: pafA (BIV57_05790, A0A1J7BID5)
